L-proline degradation into L-glutamate in Hydra vulgaris

Class: Amino-acid degradation. Proteins placed by automatic annotation (unreviewed entries).

Sub-pathway: L-glutamate from L-proline
Step 2 of 2: L-glutamate gamma-semialdehyde dehydrogenase (EC 1.2.1.88). Genes: ALDH4A1 (T2MGU6)
  L-glutamate 5-semialdehyde + NAD(+) + H2O = L-glutamate + NADH + 2 H(+) [RHEA:30235]
